Terpenoid backbone biosynthesis in Sediminibacterium salmoneum NBRC 103935
Subsystem of AGORA2 Sediminibacterium salmoneum NBRC 103935, a genome-scale metabolic model of Sediminibacterium salmoneum NBRC 103935, version 2.01. It holds 16 reactions and 8 genes.

reaction | equation | compartment | EC | gene rule | PMID
1-deoxy-D-xylulose 5-phosphate synthase | Glyceraldehyde 3-phosphate + proton + Pyruvate → Carbon dioxide + 1-deoxy-D-xylulose 5-phosphate | cytosol | 4.1.3.37 | P767_RS0114205 | -
1-deoxy-D-xylulose reductoisomerase, reversible | 1-deoxy-D-xylulose 5-phosphate + proton + Nicotinamide adenine dinucleotide phosphate - reduced ⇌ 2-C-methyl-D-erythritol 4-phosphate + Nicotinamide adenine dinucleotide phosphate | cytosol | 1.1.1.267 | P767_RS0105890 | -
2-C-methyl-D-erythritol 4-phosphate cytidylyltransferase | 2-C-methyl-D-erythritol 4-phosphate + CTP + proton → 4-(cytidine 5-diphospho)-2-C-methyl-D-erythritol + Diphosphate | cytosol | 2.7.7.60 | P767_RS0101575 | -
4-(cytidine 5-diphospho)-2-C-methyl-D-erythritol kinase | 4-(cytidine 5-diphospho)-2-C-methyl-D-erythritol + ATP → 2-phospho-4-(cytidine 5-diphospho)-2-C-methyl-D-erythritol + ADP + proton | cytosol | 2.7.1.148 | P767_RS0102385 | -
2-C-methyl-D-erythritol 2,4-cyclodiphosphate synthase | 2-phospho-4-(cytidine 5-diphospho)-2-C-methyl-D-erythritol → 2-C-methyl-D-erythritol 2,4-cyclodiphosphate + CMP | cytosol | 4.6.1.12 | P767_RS0107955 | -
2C-methyl-D-erythritol 2,4 cyclodiphosphate dehydratase | 2-C-methyl-D-erythritol 2,4-cyclodiphosphate + Nicotinamide adenine dinucleotide - reduced → 1-hydroxy-2-methyl-2-(E)-butenyl 4-diphosphate + Water + Nicotinamide adenine dinucleotide | cytosol | 1.17.7.1 | P767_RS0113170 | -
1-hydroxy-2-methyl-2-(E)-butenyl 4-diphosphate reductase (dmpp) | 1-hydroxy-2-methyl-2-(E)-butenyl 4-diphosphate + proton + Nicotinamide adenine dinucleotide - reduced → Dimethylallyl diphosphate + Water + Nicotinamide adenine dinucleotide | cytosol | 1.17.1.2 | P767_RS0106005 | -
4-hydroxy-3-methylbut-2-enyl diphosphate reductase (NADP), reversible | 1-hydroxy-2-methyl-2-(E)-butenyl 4-diphosphate + proton + Nicotinamide adenine dinucleotide phosphate - reduced ⇌ Dimethylallyl diphosphate + Water + Nicotinamide adenine dinucleotide phosphate | cytosol | 1.17.1.2 | P767_RS0106005 | -
1-hydroxy-2-methyl-2-(E)-butenyl 4-diphosphate reductase (ipdp) | 1-hydroxy-2-methyl-2-(E)-butenyl 4-diphosphate + proton + Nicotinamide adenine dinucleotide - reduced → Water + Isopentenyl diphosphate + Nicotinamide adenine dinucleotide | cytosol | 1.17.1.2 | P767_RS0106005 | -
all-trans-Heptaprenyltransferase | all-trans-Heptaprenyl diphosphate + Isopentenyl diphosphate → all-trans-Octaprenyl diphosphate + Diphosphate | cytosol | 2.5.1.90 | - | -
trans-hexaprenyltranstransferase | all-trans-Hexaprenyl diphosphate + Isopentenyl diphosphate → all-trans-Heptaprenyl diphosphate + Diphosphate | cytosol | 2.5.1.30 | - | -
Hexaprenyl-pyrophosphate-synthase | Farnesyl diphosphate + 3 Isopentenyl diphosphate → all-trans-Hexaprenyl diphosphate + 3 Diphosphate | cytosol | 2.5.1.83 | - | -
isopentenyl-diphosphateNAD(P)+ oxidoreductase | 1-hydroxy-2-methyl-2-(E)-butenyl 4-diphosphate + proton + Nicotinamide adenine dinucleotide phosphate - reduced → Water + Isopentenyl diphosphate + Nicotinamide adenine dinucleotide phosphate | cytosol | 1.17.1.2 | P767_RS0106005 | -
geranylgeranyltransferase | 2 2-trans,6-trans,10-trans-geranylgeranyl diphosphate(3-) ⇌ Prephytoene diphosphate + Diphosphate | cytosol | 2.5.1.32 | P767_RS0109420 | -
geranylgeranyltransferase | Prephytoene diphosphate ⇌ Phytoene + Diphosphate | cytosol | 2.5.1.32 | P767_RS0109420 | -
geranylgeranyltransferase | Prephytoene diphosphate ⇌ 15-cis-Phytoene + Diphosphate | cytosol | 2.5.1.32 | P767_RS0109420 | -

Genes: P767_RS0102385, P767_RS0106005, P767_RS0105890, P767_RS0114205, P767_RS0109420, P767_RS0113170, P767_RS0107955, P767_RS0101575